One subsystem of EMBL GEMs Gordonia hydrophobica NBRC 16057, a genome-scale metabolic model of Gordonia hydrophobica NBRC 16057: 23 reactions and 28 genes.
The model file names no subsystems; reactions are grouped by the subsystem or pathway that their identifiers have in BiGG, VMH, KEGG or MetaCyc, so a group may be only a fragment of its pathway.

- Ethanol + NADP+ <-> Acetaldehyde + H+ + NADPH in the cytosol. Alcohol dehydrogenase (ethanol, NADP) (EC 1.1.1.1, 1.1.1.184, 1.1.1.2), encoded by WP_066169744.1.
- D-Glycerate 2-phosphate <-> H2O + Phosphoenolpyruvate in the cytosol. Enolase (EC 4.2.1.11), encoded by WP_066171226.1.
- ADP + H+ + Phosphoenolpyruvate -> ATP + Pyruvate in the cytosol. Pyruvate kinase (EC 2.7.1.40), encoded by WP_066163030.1 or WP_066169730.1.
- L-Lactate + NAD+ <-> H+ + NADH + Pyruvate in the cytosol. L-lactate dehydrogenase (EC 1.1.1.27), encoded by WP_066164446.1.
- CoA + NAD+ + Pyruvate -> Acetyl-CoA + CO2 + NADH in the cytosol. Pyruvate dehydrogenase (EC 2.3.1.12), encoded by WP_066162597.1 and WP_066162689.1 and WP_084247486.1.
- ATP + H2O + Pyruvate -> AMP + 2 H+ + Phosphoenolpyruvate + Phosphate in the cytosol. Phosphoenolpyruvate synthase (EC 2.7.9.2), encoded by WP_066169359.1.
- NAD+ + Dihydrolipolprotein -> H+ + NADH + Lipoylprotein in the cytosol. Glycine-cleavage complex (EC 1.8.1.4), encoded by WP_066169870.1.
- GTP + Oxaloacetate -> CO2 + GDP + Phosphoenolpyruvate in the cytosol. PEPCK re (EC 4.1.1.32), encoded by WP_066163901.1.
- D-Glycerate 2-phosphate <-> 3-Phospho-D-glycerate in the cytosol. Phosphoglycerate mutase (EC 5.4.2.12), encoded by WP_066165000.1 or WP_066165058.1 or WP_066172587.1 or WP_084247514.1.
- 3-Phospho-D-glycerate + ATP <-> 3-Phospho-D-glyceroyl phosphate + ADP in the cytosol. Phosphoglycerate kinase (EC 2.7.2.3), encoded by WP_066171794.1.
- Glyceraldehyde 3-phosphate + NAD+ + Phosphate <-> 3-Phospho-D-glyceroyl phosphate + H+ + NADH in the cytosol. Glyceraldehyde-3-phosphate dehydrogenase (EC 1.2.1.59), encoded by WP_066171791.1.
- D-Fructose 1,6-bisphosphate <-> Dihydroxyacetone phosphate + Glyceraldehyde 3-phosphate in the cytosol. Fructose-bisphosphate aldolase (EC 4.1.2.13), encoded by WP_066163374.1.
- Dihydroxyacetone phosphate <-> Glyceraldehyde 3-phosphate in the cytosol. Triose-phosphate isomerase (EC 5.3.1.1), encoded by WP_066171796.1.
- D-Fructose 1,6-bisphosphate + H2O -> D-Fructose 6-phosphate + Phosphate in the cytosol. Fructose-bisphosphatase (EC 3.1.3.11), encoded by WP_066161654.1 or WP_066166122.1.
- ATP + D-Fructose 6-phosphate -> ADP + D-Fructose 1,6-bisphosphate + H+ in the cytosol. Phosphofructokinase (EC 2.7.1.11), encoded by WP_066166247.1 or WP_066167801.1.
- D-Glucose 6-phosphate <-> D-Fructose 6-phosphate in the cytosol. Glucose-6-phosphate isomerase (EC 5.3.1.9), encoded by WP_066167349.1.
- D-Glucose 6-phosphate + H2O -> D-Glucose + Phosphate in the cytosol. Glucose-6-phosphate phosphatase (EC 3.1.3.9), encoded by WP_066161807.1.
- ATP + D-Glucose -> ADP + D-Glucose 6-phosphate + H+ in the cytosol. Hexokinase (D-glucose:ATP) (EC 2.7.1.2), encoded by WP_066163295.1.
- Glycogen -> Branching glycogen in the cytosol. 1,4-alpha-glucan branching enzyme (glycogen -> bglycogen) (EC 2.4.1.18), encoded by WP_066169574.1.
- Branching glycogen -> Glycogen in the cytosol. Glycogen debranching enzyme (bglycogen -> glycogen) (EC 2.4.1.18), no gene assigned.
- Glycogen + Phosphate -> D-Glucose 1-phosphate in the cytosol. Glycogen phosphorylase, encoded by WP_066169574.1.
- ATP + D-Glucose 1-phosphate + H+ -> ADPglucose + Diphosphate in the cytosol. Glucose-1-phosphate adenylyltransferase (EC 2.7.7.27), encoded by WP_066166156.1.
- ADPglucose -> ADP + Glycogen + H+ in the cytosol. Glycogen synthase (ADPGlc) (EC 2.4.1.21), no gene assigned.

Genes: WP_066169744.1, WP_066171226.1, WP_066163374.1, WP_066161654.1, WP_066166122.1, WP_066161807.1, WP_066171791.1, WP_066169870.1, WP_066169574.1, WP_066166156.1, WP_066163295.1, WP_066164446.1, WP_066162597.1, WP_066162689.1, WP_084247486.1, WP_066163901.1, WP_066166247.1, WP_066167801.1, WP_066167349.1, WP_066171794.1, WP_066165000.1, WP_066165058.1, WP_066172587.1, WP_084247514.1, WP_066169359.1, WP_066163030.1, WP_066169730.1, WP_066171796.1

Subsystem: Glycolysis / Gluconeogenesis